Protein glycosylation in Thraustotheca clavata

Class: Protein modification. Proteins placed by automatic annotation (unreviewed entries).

Member: UDP-N-acetylglucosamine--dolichyl-phosphate N-acetylglucosaminephosphotransferase (EC 2.7.8.15). Genes: THRCLA_01827 (A0A1W0A7A1)
  a di-trans,poly-cis-dolichyl phosphate + UDP-N-acetyl-alpha-D-glucosamine = an N-acetyl-alpha-D-glucosaminyl-diphospho-di-trans,poly-cis-dolichol + UMP [RHEA:13289]
Member: dolichyl-phosphate beta-D-mannosyltransferase (EC 2.4.1.83). Genes: THRCLA_22322 (A0A1V9Z5J5)
  a di-trans,poly-cis-dolichyl phosphate + GDP-alpha-D-mannose = a di-trans,poly-cis-dolichyl beta-D-mannosyl phosphate + GDP [RHEA:21184]
Member: threonine ammonia-lyase (EC 4.3.1.19). Genes: THRCLA_05011 (A0A1V9ZXD0)
  L-threonine = 2-oxobutanoate + NH4(+) [RHEA:22108]
Member: dolichyl-diphosphooligosaccharide--protein glycotransferase (EC 2.4.99.18). Genes: THRCLA_04216 (A0A1W0A0D2), THRCLA_03018 (A0A1W0A3D8)
  a di-trans,poly-cis-dolichyl diphosphooligosaccharide + L-asparaginyl-[protein] = N(4)-(oligosaccharide-(1->4)-N-acetyl-beta-D-glucosaminyl-(1->4)-N-acetyl-beta-D-glucosaminyl)-L-asparaginyl-[protein] + a di-trans,poly-cis-dolichyl diphosphate + H(+) [RHEA:22980]
Member: GDP-Man:Man2GlcNAc2-PP-dolichol alpha-1,6-mannosyltransferase (EC 2.4.1.257); GDP-Man:Man1GlcNAc2-PP-dolichol alpha-1,3-mannosyltransferase (EC 2.4.1.132). Genes: THRCLA_20358 (A0A1W0A930)
  an alpha-D-Man-(1->3)-beta-D-Man-(1->4)-beta-D-GlcNAc-(1->4)-alpha-D-GlcNAc-diphospho-di-trans,poly-cis-dolichol + GDP-alpha-D-mannose = an alpha-D-Man-(1->3)-[alpha-D-Man-(1->6)]-beta-D-Man-(1->4)-beta-D-GlcNAc-(1->4)-alpha-D-GlcNAc-diphospho-di-trans,poly-cis-dolichol + GDP + H(+) [RHEA:29519]
  a beta-D-Man-(1->4)-beta-D-GlcNAc-(1->4)-alpha-D-GlcNAc-diphospho-di-trans,poly-cis-dolichol + GDP-alpha-D-mannose = an alpha-D-Man-(1->3)-beta-D-Man-(1->4)-beta-D-GlcNAc-(1->4)-alpha-D-GlcNAc-diphospho-di-trans,poly-cis-dolichol + GDP + H(+) [RHEA:29515]
Member: GDP-Man:Man3GlcNAc2-PP-dolichol alpha-1,2-mannosyltransferase (EC 2.4.1.131). Genes: THRCLA_02995 (A0A1W0A424)
  an alpha-D-Man-(1->3)-[alpha-D-Man-(1->6)]-beta-D-Man-(1->4)-beta-D-GlcNAc-(1->4)-alpha-D-GlcNAc-diphospho-di-trans,poly-cis-dolichol + 2 GDP-alpha-D-mannose = an alpha-D-Man-(1->2)-alpha-D-Man-(1->2)-alpha-D-Man-(1->3)-[alpha-D-Man-(1->6)]-beta-D-Man-(1->4)-beta-D-GlcNAc-(1->4)-alpha-D-GlcNAc-diphospho-di-trans,poly-cis-dolichol + 2 GDP + 2 H(+) [RHEA:29523]
Member: dolichyl-P-Man:Man7GlcNAc2-PP-dolichol alpha-1,6-mannosyltransferase (EC 2.4.1.260). Genes: THRCLA_02439 (A0A1W0A563)
  an alpha-D-Man-(1->2)-alpha-D-Man-(1->2)-alpha-D-Man-(1->3)-[alpha-D-Man-(1->2)-alpha-D-Man-(1->3)-alpha-D-Man-(1->6)]-beta-D-Man-(1->4)-beta-D-GlcNAc-(1->4)-alpha-D-GlcNAc-diphospho-di-trans,poly-cis-dolichol + a di-trans,poly-cis-dolichyl beta-D-mannosyl phosphate = an alpha-D-Man-(1->2)-alpha-D-Man-(1->2)-alpha-D-Man-(1->3)-[alpha-D-Man-(1->2)-alpha-D-Man-(1->3)-[alpha-D-Man-(1->6)]-alpha-D-Man-(1->6)]-beta-D-Man-(1->4)-beta-D-GlcNAc-(1->4)-alpha-D-GlcNAc-diphospho-di-trans,poly-cis-dolichol + a di-trans,poly-cis-dolichyl phosphate + H(+) [RHEA:29535]
Other members. Genes: THRCLA_23314 (A0A1V9Y7H1), THRCLA_11195 (A0A1V9Y8I4), THRCLA_10031 (A0A1V9YSV9), THRCLA_10061 (A0A1V9YT88), THRCLA_09383 (A0A1V9YX10), THRCLA_07399 (A0A1V9ZDH4), THRCLA_07027 (A0A1V9ZHC2), THRCLA_04460 (A0A1V9ZZ13), THRCLA_04137 (A0A1V9ZZV7), THRCLA_02284 (A0A1W0A5Q1), THRCLA_02306 (A0A1W0A6E6), THRCLA_00986 (A0A1W0A9X3), THRCLA_00998 (A0A1W0AAD1)
